Organism: Dickeya aquatica. Proteins placed by automatic annotation (unreviewed entries).

Member: dTDP-4-dehydrorhamnose reductase (EC 1.1.1.133). Genes: rfbD (DAQ1742_00756, A0A375A6V3)
  dTDP-beta-L-rhamnose + NADP(+) = dTDP-4-dehydro-beta-L-rhamnose + NADPH + H(+) [RHEA:21796]
Member: UDP-N-acetylglucosamine--undecaprenyl-phosphate N-acetylglucosaminephosphotransferase (EC 2.7.8.33). Genes: rfe (DAQ1742_04245, A0A375AFY5)
  di-trans,octa-cis-undecaprenyl phosphate + UDP-N-acetyl-alpha-D-glucosamine = N-acetyl-alpha-D-glucosaminyl-di-trans,octa-cis-undecaprenyl diphosphate + UMP [RHEA:28090]

Pathway: LPS O-antigen biosynthesis (bacterial outer membrane biogenesis) in Dickeya aquatica.
